Organism: Dialister invisus DSM 15470
Category: Metabolite Pathway / Metabolic
Propagated by homology from SMP0002122

Summary:
The degradation of cysteine starts with L-cysteine reacting with l-cysteine desulfhydrase resulting in the release of a hydrogen sulfide, a hydrogen ion and a a 2-aminoprop-2-enoate. The latter compound in turn reacts spontaneously to form a 2-iminopropanoate. This compound in turn reacts spontaneously with water and a hydrogen ion resulting in the release of ammonium and pyruvate.

Reactions among these elements:
1. 2-aminoprop-2-enoate => 2-iminopropanoate
2. 2-iminopropanoate + Water + Hydrogen Ion => Ammonium + Pyruvic acid

Genes in the diagram:
GCWU000321_00815

Compounds and other labels in the diagram:
2-aminoprop-2-enoate; 2-iminopropanoate; Ammonium; Hydrogen Ion; Hydrogen sulfide; L-Cysteine; Pyruvic acid; Water

Pathway: L-Cysteine Degradation (SMP0503819)